Protoheme biosynthesis in Pusillimonas noertemannii

Class: Porphyrin-containing compound metabolism. Proteins placed by automatic annotation (unreviewed entries).

Sub-pathway: protoheme from protoporphyrin-IX
Step 1 of 1: protoporphyrin ferrochelatase (EC 4.98.1.1); coproporphyrin ferrochelatase (EC 4.99.1.9). Genes: hemH (C7440_0941, A0A2U1CRL7)
  heme b + 2 H(+) = protoporphyrin IX + Fe(2+) [RHEA:22584]
  Fe-coproporphyrin III + 2 H(+) = coproporphyrin III + Fe(2+) [RHEA:49572]

Not placed at a step:
Other members. Genes: C7440_2950 (A0A2U1CK54)
